Pathway: Ribosome - Maribacter hydrothermalis
KEGG pathway mart03010
Organism: Maribacter hydrothermalis (Prokaryotes > Bacteria > Bacteroidota > Maribacter)
Derived from the reference map by orthology, which does not show that the pathway is active here.
Class: Genetic Information Processing > Translation

## Genes
  BTR34_02685: 30S ribosomal protein S1 [K02945]
  BTR34_10920: 30S ribosomal protein S2 [K02967]
  BTR34_11705: 30S ribosomal protein S3 [K02982]
  BTR34_11800: 30S ribosomal protein S4 [K02986]
  BTR34_11760: 30S ribosomal protein S5 [K02988]
  BTR34_00135: 30S ribosomal protein S6 [K02990]
  BTR34_11660: 30S ribosomal protein S7 [K02992]
  BTR34_11745: 30S ribosomal protein S8 [K02994]
  BTR34_10925: 30S ribosomal protein S9 [K02996]
  BTR34_11670: 30S ribosomal protein S10 [K02946]
  BTR34_11795: 30S ribosomal protein S11 [K02948]
  BTR34_11655: 30S ribosomal protein S12 [K02950]
  BTR34_11790: 30S ribosomal protein S13 [K02952]
  BTR34_11740: 30S ribosomal protein S14 [K02954]
  BTR34_03980: 30S ribosomal protein S15 [K02956]
  BTR34_10385: 30S ribosomal protein S16 [K02959]
  BTR34_11720: 30S ribosomal protein S17 [K02961]
  BTR34_00130: 30S ribosomal protein S18 [K02963]
  BTR34_11695: 30S ribosomal protein S19 [K02965]
  BTR34_12640: 30S ribosomal protein S20 [K02968]
  BTR34_03375: 30S ribosomal protein S21 [K02970]
  BTR34_03315: 50S ribosomal protein L1 [K02863]
  BTR34_11690: 50S ribosomal protein L2 [K02886]
  BTR34_11675: 50S ribosomal protein L3 [K02906]
  BTR34_11680: 50S ribosomal protein L4 [K02926]
  BTR34_11735: 50S ribosomal protein L5 [K02931]
  BTR34_11750: 50S ribosomal protein L6 [K02933]
  BTR34_03305: 50S ribosomal protein L7/L12 [K02935]
  BTR34_00125: 50S ribosomal protein L9 [K02939]
  BTR34_03310: 50S ribosomal protein L10 [K02864]
  BTR34_03320: 50S ribosomal protein L11 [K02867]
  BTR34_10930: 50S ribosomal protein L13 [K02871]
  BTR34_11725: 50S ribosomal protein L14 [K02874]
  BTR34_11770: 50S ribosomal protein L15 [K02876]
  BTR34_11710: 50S ribosomal protein L16 [K02878]
  BTR34_11810: 50S ribosomal protein L17 [K02879]
  BTR34_11755: 50S ribosomal protein L18 [K02881]
  BTR34_00065: 50S ribosomal protein L19 [K02884]
  BTR34_14115: 50S ribosomal protein L20 [K02887]
  BTR34_06840: 50S ribosomal protein L21 [K02888]
  BTR34_11700: 50S ribosomal protein L22 [K02890]
  BTR34_11685: 50S ribosomal protein L23 [K02892]
  BTR34_11730: 50S ribosomal protein L24 [K02895]
  BTR34_10215: 50S ribosomal protein L25/general stress protein Ctc [K02897]
  BTR34_06835: 50S ribosomal protein L27 [K02899]
  BTR34_03080: 50S ribosomal protein L28 [K02902]
  BTR34_11715: 50S ribosomal protein L29 [K02904]
  BTR34_11765: 50S ribosomal protein L30 [K02907]
  BTR34_00420: 50S ribosomal protein L31 [K02909]
  BTR34_07885: 50S ribosomal protein L32 [K02911]
  BTR34_03075: 50S ribosomal protein L33 [K02913]
  BTR34_00385: 50S ribosomal protein L34 [K02914]
  BTR34_14120: 50S ribosomal protein L35 [K02916]
  BTR34_11785: 50S ribosomal protein L36 [K02919]
  BTR34_04750: 16S ribosomal RNA [K01977]
  BTR34_04780: 16S ribosomal RNA [K01977]
  BTR34_14135: 16S ribosomal RNA [K01977]
  BTR34_04735: 23S ribosomal RNA [K01980]
  BTR34_14150: 23S ribosomal RNA [K01980]
  BTR34_04765: 23S ribosomal RNA [K01980]
  rrf (BTR34_04730): 5S ribosomal RNA [K01985]
  rrf (BTR34_14155): 5S ribosomal RNA [K01985]
  rrf (BTR34_04760): 5S ribosomal RNA [K01985]
